Riboflavin metabolism in Alicyclobacillus hesperidum DSM 12489
Subsystem of EMBL GEMs Alicyclobacillus hesperidum DSM 12489, a genome-scale metabolic model of Alicyclobacillus hesperidum DSM 12489. It holds 3 reactions and 3 genes.
The model file names no subsystems; reactions are grouped by the subsystem or pathway that their identifiers have in BiGG, VMH, KEGG or MetaCyc, so a group may be only a fragment of its pathway.

1. ACP1 FMN (ACP1_FMN), EC 3.1.3.2
   FMN + H2O => Phosphate + Riboflavin  (cytosol)
   Genes: WP_074693521.1

2. GTP cyclohydrolase II (GTPCII)
   GTP + 3 H2O => Formate + 2 H+ + Diphosphate + 2 5 Diamino 6 hydroxy 4 5 phosphoribosylamino pyrimidine  (cytosol)
   Genes: WP_006447431.1

3. Diaminohydroxyphosphoribosylaminopyrimidine deaminase (DHPPDA)
   H+ + H2O + 2 5 Diamino 6 hydroxy 4 5 phosphoribosylamino pyrimidine => 5-Amino-6-(5'-phosphoribosylamino)uracil + Ammonium  (cytosol)
   Genes: WP_006447433.1

Genes: WP_074693521.1, WP_006447433.1, WP_006447431.1